# Phytohormone action > strigolactone > biosynthesis

Organism: Glycine max
Source: MapMan bin assignment (PLAZA 5.0)

Phytohormone action > strigolactone > biosynthesis > carotenoid isomerase (DWARF27) (2):
LOC100782912, LOC100814646

Phytohormone action > strigolactone > biosynthesis > carotenoid cleavage dioxygenase (CCD7) (2):
CCD7 LOC100795056

Phytohormone action > strigolactone > biosynthesis > carotenoid cleavage dioxygenase (CCD8) (2):
- CCD8 (carotenoid cleavage dioxygenase)
- LOC100814148 (carotenoid cleavage dioxygenase 8 homolog B, chloroplastic)

Phytohormone action > strigolactone > biosynthesis > monooxygenase (MAX1) (4):
- LOC100779087 (cytochrome P450 711A1)
- LOC100797803 (cytochrome P450 711A1)
- LOC100805689 (cytochrome P450 711A1)
- LOC100808297 (cytochrome P450 711A1)

Phytohormone action > strigolactone > biosynthesis > oxidoreductase (LBO) (3):
- LOC100790167 (protein SRG1)
- LOC100785152 (protein SRG1)
- LOC100820290 (protein SRG1)

Identifier: 11.9.1
Parent bin: Phytohormone action > strigolactone
Child terms with annotated genes: Phytohormone action > strigolactone > biosynthesis > carotenoid isomerase (DWARF27) (2); Phytohormone action > strigolactone > biosynthesis > carotenoid cleavage dioxygenase (CCD7) (2); Phytohormone action > strigolactone > biosynthesis > carotenoid cleavage dioxygenase (CCD8) (2); Phytohormone action > strigolactone > biosynthesis > monooxygenase (MAX1) (4); Phytohormone action > strigolactone > biosynthesis > oxidoreductase (LBO) (3)
